Organism: Erigeron canadensis
Source: MapMan bin assignment (PLAZA 5.0)

Gamma-glutamyl cyclotransferase (2):
ECA240G0911 ECA246G4931

Oxoprolinase (1):
ECA233G4596

Amidase (1):
ECA232G1288

MapMan bin: Redox homeostasis > glutathione-based redox regulation > glutathione degradation
Identifier: 10.3.2
Parent bin: Redox homeostasis > glutathione-based redox regulation
Child terms with annotated genes: Redox homeostasis > glutathione-based redox regulation > glutathione degradation > gamma-glutamyl cyclotransferase (2); Redox homeostasis > glutathione-based redox regulation > glutathione degradation > oxoprolinase (1); Redox homeostasis > glutathione-based redox regulation > glutathione degradation > deaminated-glutathione amidase (1)
